Riboflavin biosynthesis in Staphylococcus lloydii

Class: Cofactor biosynthesis. Proteins placed by automatic annotation (unreviewed entries).

Sub-pathway: 2-hydroxy-3-oxobutyl phosphate from D-ribulose 5-phosphate
Step 1 of 1: 3,4-dihydroxy-2-butanone-4-phosphate synthase (EC 4.1.99.12); GTP cyclohydrolase II (EC 3.5.4.25). Genes: ribB (ISP08_05445, A0A7T1B1S1)
  D-ribulose 5-phosphate = (2S)-2-hydroxy-3-oxobutyl phosphate + formate + H(+) [RHEA:18457]
  GTP + 4 H2O = 2,5-diamino-6-hydroxy-4-(5-phosphoribosylamino)-pyrimidine + formate + 2 phosphate + 3 H(+) [RHEA:23704]

Sub-pathway: 5-amino-6-(D-ribitylamino)uracil from GTP
Step 2 of 4: diaminohydroxyphosphoribosylaminopyrimidine deaminase (EC 3.5.4.26); 5-amino-6-(5-phosphoribosylamino)uracil reductase (EC 1.1.1.193). Genes: ribD (ISP08_05435, A0A7T1B1Q9)
  2,5-diamino-6-hydroxy-4-(5-phosphoribosylamino)-pyrimidine + H2O + H(+) = 5-amino-6-(5-phospho-D-ribosylamino)uracil + NH4(+) [RHEA:21868]
  5-amino-6-(5-phospho-D-ribitylamino)uracil + NADP(+) = 5-amino-6-(5-phospho-D-ribosylamino)uracil + NADPH + H(+) [RHEA:17845]

Sub-pathway: riboflavin from 2-hydroxy-3-oxobutyl phosphate and 5-amino-6-(D-ribitylamino)uracil
Step 1 of 2: 6,7-dimethyl-8-ribityllumazine synthase (EC 2.5.1.78). Genes: ribH (ISP08_05450, A0A7T1FAC9)
  (2S)-2-hydroxy-3-oxobutyl phosphate + 5-amino-6-(D-ribitylamino)uracil = 6,7-dimethyl-8-(1-D-ribityl)lumazine + phosphate + 2 H2O + H(+) [RHEA:26152]
